L-histidine biosynthesis in Tricholomella constricta

Class: Amino-acid biosynthesis. Proteins placed by automatic annotation (unreviewed entries).

Sub-pathway: L-histidine from 5-phospho-alpha-D-ribose 1-diphosphate
Step 1 of 9: ATP phosphoribosyltransferase (EC 2.4.2.17). Genes: D9615_002759 (A0A8H5HGJ1)
  1-(5-phospho-beta-D-ribosyl)-ATP + diphosphate = 5-phospho-alpha-D-ribose 1-diphosphate + ATP [RHEA:18473]
Step 3 of 9: phosphoribosyl-AMP cyclohydrolase (EC 3.5.4.19); phosphoribosyl-ATP diphosphatase (EC 3.6.1.31); histidinol dehydrogenase (EC 1.1.1.23). Genes: D9615_000471 (A0A8H5HQS9)
  1-(5-phospho-beta-D-ribosyl)-5'-AMP + H2O = 1-(5-phospho-beta-D-ribosyl)-5-[(5-phospho-beta-D-ribosylamino)methylideneamino]imidazole-4-carboxamide [RHEA:20049]
  1-(5-phospho-beta-D-ribosyl)-ATP + H2O = 1-(5-phospho-beta-D-ribosyl)-5'-AMP + diphosphate + H(+) [RHEA:22828]
  L-histidinol + 2 NAD(+) + H2O = L-histidine + 2 NADH + 3 H(+) [RHEA:20641]
Step 4 of 9: 1-(5-phosphoribosyl)-5-[(5-phosphoribosylamino)methylideneamino]imidazole-4-carboxamide isomerase (EC 5.3.1.16). Genes: D9615_000410 (A0A8H5HRC9)
  1-(5-phospho-beta-D-ribosyl)-5-[(5-phospho-beta-D-ribosylamino)methylideneamino]imidazole-4-carboxamide = 5-[(5-phospho-1-deoxy-D-ribulos-1-ylimino)methylamino]-1-(5-phospho-beta-D-ribosyl)imidazole-4-carboxamide [RHEA:15469]
Step 5 of 9: imidazole glycerol-phosphate synthase (EC 4.3.2.10); glutaminase (EC 3.5.1.2). Genes: D9615_001467 (A0A8H5HL54)
  5-[(5-phospho-1-deoxy-D-ribulos-1-ylimino)methylamino]-1-(5-phospho-beta-D-ribosyl)imidazole-4-carboxamide + L-glutamine = D-erythro-1-(imidazol-4-yl)glycerol 3-phosphate + 5-amino-1-(5-phospho-beta-D-ribosyl)imidazole-4-carboxamide + L-glutamate + H(+) [RHEA:24793]
  L-glutamine + H2O = L-glutamate + NH4(+) [RHEA:15889]
Step 8 of 9: histidinol-phosphatase (EC 3.1.3.15). Genes: D9615_005865 (A0A8H5H9P2)
  L-histidinol phosphate + H2O = L-histidinol + phosphate [RHEA:14465]
